1-deoxy-D-xylulose 5-phosphate biosynthesis in Nocardia asteroides NBRC 15531

Class: Metabolic intermediate biosynthesis. Proteins placed by automatic annotation (unreviewed entries).

Sub-pathway: 1-deoxy-D-xylulose 5-phosphate from D-glyceraldehyde 3-phosphate and pyruvate
Step 1 of 1: 1-deoxy-D-xylulose-5-phosphate synthase (EC 2.2.1.7). Genes: dxs (NCAST_24_01040, U5EDH4)
  D-glyceraldehyde 3-phosphate + pyruvate + H(+) = 1-deoxy-D-xylulose 5-phosphate + CO2 [RHEA:12605]
